Tricarboxylic acid cycle in Tabrizicola piscis

Class: Carbohydrate metabolism. Proteins placed by automatic annotation (unreviewed entries).

Sub-pathway: isocitrate from oxaloacetate
Step 1 of 2: citrate synthase (unknown stereospecificity) (EC 2.3.3.16); citrate (Si)-synthase (EC 2.3.3.1). Genes: EI545_18425 (A0A3S8UCI6)
  oxaloacetate + acetyl-CoA + H2O = citrate + CoA + H(+) [RHEA:16845]
Step 2 of 2: aconitate hydratase (EC 4.2.1.3); 2-methylisocitrate dehydratase (EC 4.2.1.99). Genes: acnA (EI545_18100, A0A3S8UAF8)
  citrate = D-threo-isocitrate [RHEA:10336]
  (2S,3R)-3-hydroxybutane-1,2,3-tricarboxylate = 2-methyl-cis-aconitate + H2O [RHEA:17941]

Sub-pathway: succinate from succinyl-CoA (ligase route)
Step 1 of 1: succinate--CoA ligase (ADP-forming) (EC 6.2.1.5); succinate--CoA ligase (GDP-forming) (EC 6.2.1.4). Genes: sucD (EI545_00090, A0A3S8U1C5), sucD (EI545_07025, A0A3S8U500)
  succinate + ATP + CoA = succinyl-CoA + ADP + phosphate [RHEA:17661]
  GTP + succinate + CoA = succinyl-CoA + GDP + phosphate [RHEA:22120]
Step 1 of 1: succinate--CoA ligase (ADP-forming) (EC 6.2.1.5); succinate--CoA ligase (GDP-forming) (EC 6.2.1.4); malate--CoA ligase (EC 6.2.1.9). Genes: sucC (EI545_00085, A0A3S8U1A8), sucC (EI545_07015, A0A3S8U4T3)
  succinate + ATP + CoA = succinyl-CoA + ADP + phosphate [RHEA:17661]
  GTP + succinate + CoA = succinyl-CoA + GDP + phosphate [RHEA:22120]
  (S)-malate + ATP + CoA = (S)-malyl-CoA + ADP + phosphate [RHEA:26193]

Sub-pathway: fumarate from succinate (eukaryal route)
Step 1 of 1: succinate dehydrogenase (EC 1.3.5.1). Genes: EI545_06925 (A0A3S8U4W9), EI545_06945 (A0A3S8UBZ8)
  a quinone + succinate = fumarate + a quinol [RHEA:40523]

Sub-pathway: (S)-malate from fumarate
Step 1 of 1: fumarate hydratase (EC 4.2.1.2). Genes: fumC (EI545_17060, A0A3S8U9W6)
  (S)-malate = fumarate + H2O [RHEA:12460]
